Agmatine biosynthesis in Marinobacter oulmenensis

Class: Amine and polyamine biosynthesis. Proteins placed by automatic annotation (unreviewed entries).

Sub-pathway: agmatine from L-arginine
Step 1 of 1: arginine decarboxylase (EC 4.1.1.19). Genes: speA (HNR38_001338, A0A840U7C6)
  L-arginine + H(+) = agmatine + CO2 [RHEA:17641]
